EMBL GEMs Sphingomonas haloaromaticamans P3: Cofactor and Prosthetic Group Biosynthesis
Organism: Sphingomonas haloaromaticamans P3
123 reactions and 93 genes.
The model file names no subsystems; reactions are grouped by the subsystem or pathway that their identifiers have in BiGG, VMH, KEGG or MetaCyc, so a group may be only a fragment of its pathway.

1. Acyl-carrier protein synthase (ACPS1), EC 2.7.8.7
   Apoprotein + CoA -> Acyl carrier protein + H+ + Adenosine 3',5'-bisphosphate  (cytosol)
   Genes: WP_015459542.1

2. 4-amino-4-deoxychorismate synthase (ADCS), EC 2.6.1.85
   Chorismate + L-Glutamine -> 4-amino-4-deoxychorismate + L-Glutamate  (cytosol)
   Genes: WP_070932062.1

3. 4-aminobenzoate synthase (ADCL), EC 4.1.3.38
   4-amino-4-deoxychorismate -> 4-Aminobenzoate + H+ + Pyruvate  (cytosol)
   Genes: WP_015457103.1 or WP_070932062.1

4. Dihydropteroate synthase (DHPS2), EC 2.5.1.15
   4-Aminobenzoate + 6-hydroxymethyl-dihydropterin pyrophosphate -> Dihydropteroate + Diphosphate  (cytosol)
   Genes: WP_070934253.1

5. Dihydrofolate synthase (DHFS), EC 6.3.2.17
   ATP + Dihydropteroate + L-Glutamate -> ADP + 7,8-Dihydrofolate + H+ + Phosphate  (cytosol)
   Genes: WP_070934034.1

6. Dihydrofolate reductase (DHFR), EC 1.5.1.3
   7,8-Dihydrofolate + H+ + NADPH <-> NADP+ + 5,6,7,8-Tetrahydrofolate  (cytosol)
   Genes: WP_070935255.1

7. 1-deoxy-D-xylulose 5-phosphate synthase (DXPS), EC 2.2.1.7
   Glyceraldehyde 3-phosphate + H+ + Pyruvate -> CO2 + 1-deoxy-D-xylulose 5-phosphate  (cytosol)
   Genes: WP_070935494.1

8. 1-deoxy-D-xylulose reductoisomerase (DXPRIi), EC 1.1.1.267
   1-deoxy-D-xylulose 5-phosphate + H+ + NADPH -> 2-C-methyl-D-erythritol 4-phosphate + NADP+  (cytosol)
   Genes: WP_070934352.1

9. 2-C-methyl-D-erythritol 4-phosphate cytidylyltransferase (MEPCT), EC 2.7.7.60
   2-C-methyl-D-erythritol 4-phosphate + CTP + H+ -> 4-(cytidine 5'-diphospho)-2-C-methyl-D-erythritol + Diphosphate  (cytosol)

10. 4-(cytidine 5'-diphospho)-2-C-methyl-D-erythritol kinase (CDPMEK), EC 2.7.1.148
   4-(cytidine 5'-diphospho)-2-C-methyl-D-erythritol + ATP -> 2-phospho-4-(cytidine 5'-diphospho)-2-C-methyl-D-erythritol + ADP + H+  (cytosol)
   Genes: WP_070933502.1

11. 2-C-methyl-D-erythritol 2,4-cyclodiphosphate synthase (MECDPS), EC 4.6.1.12
   2-phospho-4-(cytidine 5'-diphospho)-2-C-methyl-D-erythritol -> 2-C-methyl-D-erythritol 2,4-cyclodiphosphate + CMP  (cytosol)
   Genes: WP_070933949.1

12. 2C-methyl-D-erythritol 2,4 cyclodiphosphate dehydratase (MECDPDH2)
   2-C-methyl-D-erythritol 2,4-cyclodiphosphate + NADH -> 1-hydroxy-2-methyl-2-(E)-butenyl 4-diphosphate + H2O + NAD+  (cytosol)
   Genes: WP_015458392.1

13. 1-hydroxy-2-methyl-2-(E)-butenyl 4-diphosphate reductase (dmpp) (DMPPS), EC 1.17.1.2
   H+ + 1-hydroxy-2-methyl-2-(E)-butenyl 4-diphosphate + NADH -> Dimethylallyl diphosphate + H2O + NAD+  (cytosol)
   Genes: WP_070933124.1 or WP_070935121.1

14. Dimethylallyltranstransferase (DMATT), EC 2.5.1.1
   Dimethylallyl diphosphate + Isopentenyl diphosphate -> Geranyl diphosphate + Diphosphate  (cytosol)
   Genes: WP_015458470.1 or WP_070932154.1

15. Geranyltranstransferase (GRTT), EC 2.5.1.10
   Geranyl diphosphate + Isopentenyl diphosphate -> Farnesyl diphosphate + Diphosphate  (cytosol)
   Genes: WP_015458470.1 or WP_070932154.1 or WP_070935134.1

16. Heme O synthase (HEMEOS), EC 2.5.1.-
   Farnesyl diphosphate + H2O + Protoheme -> Heme O + Diphosphate  (cytosol)
   Genes: WP_041865439.1

17. Octaprenyl pyrophosphate synthase (OCTDPS), EC 2.5.1.90
   Farnesyl diphosphate + 5 Isopentenyl diphosphate -> All-trans-Octaprenyl diphosphate + 5 Diphosphate  (cytosol)
   Genes: WP_015458470.1

18. 1,4-dihydroxy-2-naphthoate octaprenyltransferase (DHNAOT)
   1,4-Dihydroxy-2-naphthoate + All-trans-Octaprenyl diphosphate -> 2-Demethylmenaquinone 8 + CO2 + H+ + Diphosphate  (cytosol)

19. S-adenosylmethione:2-demethylmenaquinone methyltransferase (AMMQT8_2)
   2-Demethylmenaquinone 8 + S-Adenosyl-L-methionine -> S-Adenosyl-L-homocysteine + H+ + Menaquinone 8  (cytosol)
   Genes: WP_015459751.1

20. L-aspartate oxidase (ASPO4)
   L-Aspartate + Menaquinone 8 -> H+ + Iminoaspartate + Menaquinol 8  (cytosol)
   Genes: WP_015458979.1

21. Quinolinate synthase (QULNS), EC 2.5.1.72
   Dihydroxyacetone phosphate + Iminoaspartate -> 2 H2O + Phosphate + Quinolinate  (cytosol)
   Genes: WP_070933084.1

22. Nicotinate-nucleotide diphosphorylase (carboxylating) (NNDPR), EC 2.4.2.19
   2 H+ + 5-Phospho-alpha-D-ribose 1-diphosphate + Quinolinate -> CO2 + Nicotinate D-ribonucleotide + Diphosphate  (cytosol)

23. Undecaprenyl diphosphate synthase (UDCPDPS), EC 2.5.1, 2.5.1.31, 2.5.1.
   Farnesyl diphosphate + 8 Isopentenyl diphosphate -> 8 Diphosphate + Undecaprenyl diphosphate  (cytosol)
   Genes: WP_084653244.1

24. 1-hydroxy-2-methyl-2-(E)-butenyl 4-diphosphate reductase (ipdp) (IPDPS), EC 1.17.1.2
   H+ + 1-hydroxy-2-methyl-2-(E)-butenyl 4-diphosphate + NADH -> H2O + Isopentenyl diphosphate + NAD+  (cytosol)
   Genes: WP_070933124.1 or WP_070935121.1

25. Pyridoxine 5'-phosphate synthase (PDX5PS)
   1-deoxy-D-xylulose 5-phosphate + NAD+ + O-Phospho-4-hydroxy-L-threonine -> CO2 + H+ + 2 H2O + NADH + Pyridoxine 5'-phosphate + Phosphate  (cytosol)
   Genes: WP_015457319.1

26. Pyridoxine 5'-phosphate oxidase (PDX5POi), EC 1.4.3.5
   O2 + Pyridoxine 5'-phosphate -> Hydrogen peroxide + Pyridoxal 5'-phosphate  (cytosol)
   Genes: WP_041865464.1

27. D-alanine transaminase (ALATA_D2)
   D-Alanine + Pyridoxal 5'-phosphate -> Pyridoxamine 5'-phosphate + Pyruvate  (cytosol)
   Genes: WP_070934331.1

28. Hypothetical enyme (HYPOE), EC 3.1.3.74
   H2O + Pyridoxamine 5'-phosphate -> Phosphate + Pyridoxamine  (cytosol)

29. Pyridoxamine 5'-phosphate oxidase (PYAM5PO), EC 1.4.3.5
   H2O + O2 + Pyridoxamine 5'-phosphate -> Hydrogen peroxide + Ammonium + Pyridoxal 5'-phosphate  (cytosol)
   Genes: WP_041865464.1

30. Alanine transaminase (ALATA_L2)
   L-Alanine + Pyridoxal 5'-phosphate -> Pyridoxamine 5'-phosphate + Pyruvate  (cytosol)
   Genes: WP_070934331.1

31. Thiazole phosphate synthesis (THZPSN)
   ATP + L-Cysteine + 1-deoxy-D-xylulose 5-phosphate + L-Tyrosine -> 4-Methyl-5-(2-phosphoethyl)-thiazole + L-Alanine + AMP + CO2 + H+ + H2O + Diphosphate + 4-Hydroxy-benzyl alcohol  (cytosol)
   Genes: WP_070934477.1

32. Thiamine-phosphate diphosphorylase (TMPPP), EC 2.5.1.3
   2-Methyl-4-amino-5-hydroxymethylpyrimidine diphosphate + 4-Methyl-5-(2-phosphoethyl)-thiazole + H+ -> Diphosphate + Thiamin monophosphate  (cytosol)
   Genes: WP_070934254.1

33. Thiamine-phosphate kinase (TMPK), EC 2.7.4.16
   ATP + Thiamin monophosphate -> ADP + Thiamine diphosphate  (cytosol)
   Genes: WP_070934477.1

34. Thiazole phosphate synthesis (THZPSN3)
   ATP + Dehydroglycine + 1-deoxy-D-xylulose 5-phosphate + H+ + IscS with bound sulfur + NADPH -> 4-Methyl-5-(2-phosphoethyl)-thiazole + AMP + CO2 + 2 H2O + IscS sulfur acceptor protein + NADP+ + Diphosphate  (cytosol)

35. ISC Cysteine desulfuration (ICYSDS)
   L-Cysteine + IscS sulfur acceptor protein -> L-Alanine + IscS with bound sulfur  (cytosol)
   Genes: WP_070934272.1 or WP_070934273.1

36. Gamma-glutamylcysteine synthetase (GLUCYS), EC 6.3.2.2
   ATP + L-Cysteine + L-Glutamate -> ADP + Gamma-L-Glutamyl-L-cysteine + H+ + Phosphate  (cytosol)

37. Glutathione synthetase (GTHS), EC 6.3.2.3
   ATP + Gamma-L-Glutamyl-L-cysteine + Glycine -> ADP + Reduced glutathione + H+ + Phosphate  (cytosol)
   Genes: WP_015457248.1

38. Formaldehyde glutathione ligase (spontaneous) (FALGTHLs), EC 4.4.1.22
   Formaldehyde + Reduced glutathione <-> Hydroxymethylglutathione  (cytosol)
   Genes: none (spontaneous)

39. Formaldehyde dehydrogenase (FALDH2), EC 1.1.1, 1.1.1.284
   Hydroxymethylglutathione + NAD+ <-> S-Formylglutathione + H+ + NADH  (cytosol)
   Genes: WP_070932149.1 or WP_070934124.1

40. S-Formylglutathione hydralase (SFGTHi), EC 3.1.2.12
   S-Formylglutathione + H2O -> Formate + Reduced glutathione + H+  (cytosol)
   Genes: WP_070934121.1 or WP_070935589.1

41. Glutathione oxidoreductase (GTHOr), EC 1.8.1.7
   Oxidized glutathione + H+ + NADPH <-> 2 Reduced glutathione + NADP+  (cytosol)
   Genes: WP_015456991.1

42. Glutamyl-tRNA synthetase (GLUTRS), EC 6.1.1.24
   ATP + L-Glutamate + TRNA (Glu) -> AMP + L-Glutamyl-tRNA(Glu) + Diphosphate  (cytosol)
   Genes: WP_070935064.1 or WP_070935209.1 or WP_070935882.1

43. Glutamyl-tRNA reductase (GLUTRR), EC 1.2.1.70
   L-Glutamyl-tRNA(Glu) + H+ + NADPH -> L-Glutamate 1-semialdehyde + NADP+ + TRNA (Glu)  (cytosol)

44. Glutamate-1-semialdehyde aminotransferase (G1SAT), EC 5.4.3.8
   L-Glutamate 1-semialdehyde <-> 5-Amino-4-oxopentanoate  (cytosol)

45. Porphobilinogen synthase (PPBNGS), EC 4.2.1.24
   2 5-Amino-4-oxopentanoate -> H+ + 2 H2O + Porphobilinogen  (cytosol)
   Genes: WP_070932676.1

46. Hydroxymethylbilane synthase (HMBS), EC 4.3.1.8
   H2O + 4 Porphobilinogen -> Hydroxymethylbilane + 4 Ammonium  (cytosol)

47. Uroporphyrinogen-III synthase (UPP3S), EC 4.2.1.75
   Hydroxymethylbilane -> H2O + Uroporphyrinogen III  (cytosol)

48. Uroporphyrinogen methyltransferase (UPP3MT), EC 2.1.1.107
   2 S-Adenosyl-L-methionine + Uroporphyrinogen III -> 2 S-Adenosyl-L-homocysteine + Dihydrosirohydrochlorin + H+  (cytosol)
   Genes: WP_015460333.1 or WP_070934165.1

49. Sirohydrochlorin dehydrogenase (NAD) (SHCHD2), EC 1.3.1.76
   Dihydrosirohydrochlorin + NAD+ -> H+ + NADH + Sirohydrochlorin  (cytosol)
   Genes: WP_015460333.1 or WP_070934165.1

50. Sirohydrochlorin ferrochelatase (SHCHF), EC 4.99.1.4
   Fe2+ + Sirohydrochlorin -> 3 H+ + Siroheme  (cytosol)
   Genes: WP_015460333.1 or WP_070934165.1

51. SHCHD3
   Dihydrosirohydrochlorin + NAD+ -> H+ + NADH + Sirohydrochlorin 2  (cytosol)
   Genes: WP_070934165.1

52. Uroporphyrinogen decarboxylase (uroporphyrinogen III) (UPPDC1), EC 4.1.1.37
   4 H+ + Uroporphyrinogen III -> 4 CO2 + Coproporphyrinogen III  (cytosol)
   Genes: WP_070931618.1

53. Coproporphyrinogen oxidase (O2 required) (CPPPGO), EC 1.3.3.3
   Coproporphyrinogen III + 2 H+ + O2 -> 2 CO2 + 2 H2O + Protoporphyrinogen IX  (cytosol)
   Genes: WP_070934050.1 or WP_084653509.1

54. Protoporphyrinogen oxidase (aerobic) (PPPGO), EC 1.3.3.4
   1.5 O2 + Protoporphyrinogen IX -> 3 H2O + Protoporphyrin  (cytosol)
   Genes: WP_041865324.1 or WP_070931694.1

55. Ferrochelatase (FCLT), EC 4.99.1.1
   Fe2+ + Protoporphyrin -> 2 H+ + Protoheme  (cytosol)
   Genes: WP_070932498.1

56. Oxygen Independent coproporphyrinogen-III oxidase (CPPPGO2), EC 1.3.99.22
   2 S-Adenosyl-L-methionine + Coproporphyrinogen III -> 2 CO2 + 2 5'-Deoxyadenosine + 2 L-Methionine + Protoporphyrinogen IX  (cytosol)
   Genes: WP_084653509.1

57. 5'-deoxyadenosine nuclosidase (5DOAN)
   5'-Deoxyadenosine + H2O -> 5'-deoxyribose + Adenine  (cytosol)

58. O-Phospho-4-hydroxy-L-threonine:2-oxoglutarate aminotransferase (OHPBAT), EC 2.6.1.52
   L-Glutamate + 2-Oxo-3-hydroxy-4-phosphobutanoate <-> 2-Oxoglutarate + O-Phospho-4-hydroxy-L-threonine  (cytosol)

59. 4-Hydroxy-L-threonine synthase (4HTHRS), EC 4.2.3.1
   H2O + O-Phospho-4-hydroxy-L-threonine -> 4-Hydroxy-L-threonine + Phosphate  (cytosol)
   Genes: WP_070932782.1

60. 4-Hydroxy-L-threonine kinase (4HTHRK), EC 2.7.1
   4-Hydroxy-L-threonine + ATP -> ADP + H+ + O-Phospho-4-hydroxy-L-threonine  (cytosol)

61. 4-amino-2-methyl-5-phosphomethylpyrimidine synthetase (AMPMS)
   5-amino-1-(5-phospho-D-ribosyl)imidazole + H2O -> 4-Amino-2-methyl-5-phosphomethylpyrimidine + 2 Formate + 4 H+  (cytosol)
   Genes: WP_070934905.1

62. Phosphomethylpyrimidine kinase (PMPK), EC 2.7.4.7
   4-Amino-2-methyl-5-phosphomethylpyrimidine + ATP -> 2-Methyl-4-amino-5-hydroxymethylpyrimidine diphosphate + ADP  (cytosol)
   Genes: WP_070934254.1

63. 4-amino-2-methyl-5-phosphomethylpyrimidine synthetase (AMPMS2)
   5-amino-1-(5-phospho-D-ribosyl)imidazole + H2O + NAD+ -> 4-Amino-2-methyl-5-phosphomethylpyrimidine + 2 Formate + 3 H+ + NADH  (cytosol)
   Genes: WP_070934905.1

64. Aspartate 1-decarboxylase (ASP1DC), EC 4.1.1.15
   L-Aspartate + H+ -> Beta-Alanine + CO2  (cytosol)

65. Pantothenate synthase (PANTS), EC 6.3.2.1
   Beta-Alanine + ATP + (R)-Pantoate -> AMP + H+ + (R)-Pantothenate + Diphosphate  (cytosol)
   Genes: WP_070931892.1

66. Pantothenate kinase (PNTK), EC 2.7.1.33
   ATP + (R)-Pantothenate -> D-4'-Phosphopantothenate + ADP + H+  (cytosol)
   Genes: WP_070933458.1

67. Phosphopantothenate-cysteine ligase (PPNCL2), EC 6.3.2.5
   D-4'-Phosphopantothenate + CTP + L-Cysteine -> N-((R)-4-Phosphopantothenoyl)-L-cysteine + CMP + H+ + Diphosphate  (cytosol)
   Genes: WP_070933050.1

68. Phosphopantothenoylcysteine decarboxylase (PPCDC), EC 4.1.1.36
   N-((R)-4-Phosphopantothenoyl)-L-cysteine + H+ -> CO2 + Pantetheine 4'-phosphate  (cytosol)
   Genes: WP_070933050.1

69. Pantetheine-phosphate adenylyltransferase (PTPATi), EC 2.7.7.3
   ATP + H+ + Pantetheine 4'-phosphate -> Dephospho-CoA + Diphosphate  (cytosol)
   Genes: WP_015459225.1

70. Dephospho-CoA kinase (DPCOAK), EC 2.7.1.24
   ATP + Dephospho-CoA -> ADP + CoA + H+  (cytosol)
   Genes: WP_015458766.1

71. L-aspartate oxidase (ASPO3)
   L-Aspartate + Ubiquinone-8 -> H+ + Iminoaspartate + Ubiquinol-8  (cytosol)
   Genes: WP_015458979.1

72. L-aspartate oxidase (ASPO5), EC 1.5.99
   L-Aspartate + Fumarate -> H+ + Iminoaspartate + Succinate  (cytosol)
   Genes: WP_015458979.1 or WP_070933456.1

73. L-aspartate oxidase (ASPO6), EC 1.4.3.16
   L-Aspartate + O2 -> H+ + Hydrogen peroxide + Iminoaspartate  (cytosol)
   Genes: WP_015458979.1

74. Biotin synthase (ala-L producing) (BTS2)
   L-Cysteine + Dethiobiotin -> L-Alanine + Biotin + 2 H+  (cytosol)
   Genes: WP_070931844.1

75. Biotin synthase (BTS3r), EC 2.8.1.6
   Dethiobiotin + 2 Sulfur <-> Biotin + Hydrogen sulfide  (cytosol)

76. Biotin synthase (BTS4), EC 2.8.1.6
   S-Adenosyl-L-methionine + Dethiobiotin + Sulfur -> Biotin + 5'-Deoxyadenosine + H+ + L-Methionine  (cytosol)
   Genes: WP_070931844.1

77. Chorismate pyruvate lyase (CHRPL), EC 4.1.3.40
   Chorismate -> 4-Hydroxybenzoate + Pyruvate  (cytosol)

78. 3,4-Dihydroxy-2-butanone-4-phosphate synthase (DB4PS), EC 4.1.99.12
   D-Ribulose 5-phosphate -> 3,4-dihydroxy-2-butanone 4-phosphate + Formate + H+  (cytosol)
   Genes: WP_015458939.1 or WP_070931794.1 or WP_070935213.1

79. Riboflavin synthase (RBFSa), EC 2.5.1.78
   4-(1-D-Ribitylamino)-5-aminouracil + 3,4-dihydroxy-2-butanone 4-phosphate -> 6,7-Dimethyl-8-(1-D-ribityl)lumazine + 2 H2O + Phosphate  (cytosol)
   Genes: WP_015458938.1

80. Riboflavin synthase (RBFSb), EC 2.5.1.9
   2 6,7-Dimethyl-8-(1-D-ribityl)lumazine -> 4-(1-D-Ribitylamino)-5-aminouracil + Riboflavin  (cytosol)
   Genes: WP_015458938.1 or WP_070931879.1

81. Riboflavin kinase (RBFK), EC 2.7.1.26
   ATP + Riboflavin -> ADP + FMN + H+  (cytosol)
   Genes: WP_070936240.1

82. FMN adenylyltransferase (FMNAT), EC 2.7.7.2
   ATP + FMN + H+ -> FAD + Diphosphate  (cytosol)
   Genes: WP_070936240.1

83. FMN reductase (FMNRx), EC 1.5.1.42
   FMN + H+ + NADH -> Reduced FMN + NAD+  (cytosol)
   Genes: WP_070934444.1 or WP_070935202.1

84. FMN reductase (FMNRx2), EC 1.5.1.39
   FMN + H+ + NADPH -> Reduced FMN + NADP+  (cytosol)
   Genes: WP_070934444.1

85. 1,4-dihydroxy-2-napthoyl-CoA synthase (DHNCOAS)
   H+ + O-Succinylbenzoyl-CoA -> 1,4-dihydroxy-2-napthoyl-CoA + H2O  (cytosol)

86. 1,4-dihydroxy-2-napthoyl-CoA thioesterase (DHNCOAT)
   1,4-dihydroxy-2-napthoyl-CoA + H2O -> CoA + 1,4-Dihydroxy-2-naphthoate + H+  (cytosol)
   Genes: WP_015459114.1

87. Erythrose 4-phosphate dehydrogenase (E4PD), EC 1.2.1.72
   D-Erythrose 4-phosphate + H2O + NAD+ <-> 4-Phospho-D-erythronate + 2 H+ + NADH  (cytosol)
   Genes: WP_015460246.1

88. Erythronate 4-phosphate (4per) dehydrogenase (PERD), EC 1.1.1.290
   4-Phospho-D-erythronate + NAD+ <-> H+ + NADH + 2-Oxo-3-hydroxy-4-phosphobutanoate  (cytosol)

89. GDP diphosphokinase (GDPDPK), EC 2.7.6.5
   ATP + GDP -> AMP + H+ + Guanosine 3',5'-bis(diphosphate)  (cytosol)
   Genes: WP_015459066.1

90. Guanosine-3',5'-bis(diphosphate) 3'-diphosphatase (PPGPPDP), EC 3.1.7.2
   H2O + Guanosine 3',5'-bis(diphosphate) -> GDP + Diphosphate  (cytosol)
   Genes: WP_015459066.1

91. GTP cyclohydrolase I (GTPCI), EC 3.5.4.16
   GTP + H2O -> 2-Amino-4-hydroxy-6-(erythro-1,2,3-trihydroxypropyl)dihydropteridine triphosphate + Formate + H+  (cytosol)
   Genes: WP_041865068.1 or WP_070935241.1

92. Dihydroneopterin triphosphate pyrophosphatase (DNTPPA), EC 3.6.1.67
   2-Amino-4-hydroxy-6-(erythro-1,2,3-trihydroxypropyl)dihydropteridine triphosphate + H2O -> Dihydroneopterin monophosphate + H+ + Diphosphate  (cytosol)
   Genes: WP_004212886.1 or WP_070931685.1 or WP_070932719.1 or WP_070934868.1 or WP_084653017.1

93. Dihydroneopterin monophosphate dephosphorylase (DNMPPA), EC 3.6.1.-
   Dihydroneopterin monophosphate + H2O -> Dihydroneopterin + Phosphate  (cytosol)
   Genes: WP_004212886.1 or WP_070931685.1 or WP_084653017.1

94. Dihydroneopterin aldolase reversible (DHNPA2r), EC 4.1.2.25
   Dihydroneopterin <-> 6-hydroxymethyl dihydropterin + Glycolaldehyde  (cytosol)
   Genes: WP_015457252.1

95. 6-hydroxymethyl-dihydropterin pyrophosphokinase (HPPK2), EC 2.7.6.3
   6-hydroxymethyl dihydropterin + ATP -> 6-hydroxymethyl-dihydropterin pyrophosphate + AMP + H+  (cytosol)
   Genes: WP_070934390.1

96. GTP cyclohydrolase II (25drapp) (GTPCII2), EC 3.5.4.25
   GTP + 3 H2O -> 2,5-Diamino-6-(ribosylamino)-4-(3H)-pyrimidinone 5'-phosphate + Formate + 2 H+ + Diphosphate  (cytosol)
   Genes: WP_015458939.1 or WP_070935213.1

97. Diaminohydroxyphosphoribosylaminopryrimidine deaminase (25drapp) (DHPPDA2), EC 3.5.4.26
   2,5-Diamino-6-(ribosylamino)-4-(3H)-pyrimidinone 5'-phosphate + H+ + H2O -> 5-Amino-6-(5'-phosphoribosylamino)uracil + Ammonium  (cytosol)
   Genes: WP_070931881.1

98. 5-amino-6-(5-phosphoribosylamino)uracil reductase (APRAUR), EC 1.1.1.193
   5-Amino-6-(5'-phosphoribosylamino)uracil + H+ + NADPH -> 5-Amino-6-(5'-phosphoribitylamino)uracil + NADP+  (cytosol)
   Genes: WP_070931881.1

99. Pyrimidine phosphatase (PMDPHT), EC 3.1.3.-
   5-Amino-6-(5'-phosphoribitylamino)uracil + H2O -> 4-(1-D-Ribitylamino)-5-aminouracil + Phosphate  (cytosol)

100. GTP diphosphokinase (GTPDPK), EC 2.7.6.5
   ATP + GTP -> AMP + Guanosine 3'-diphosphate 5'-triphosphate + H+  (cytosol)
   Genes: WP_015459066.1

101. Guanosine 3'-diphosphate 5'-triphosphate 3'-diphosphatase (GDPTPDP), EC 3.1.7.2
   Guanosine 3'-diphosphate 5'-triphosphate + H2O -> GTP + Diphosphate  (cytosol)
   Genes: WP_015459066.1

102. Hydroxymethylpyrimidine kinase (ATP) (HMPK1), EC 2.7.1.49
   4-Amino-5-hydroxymethyl-2-methylpyrimidine + ATP -> 4-Amino-2-methyl-5-phosphomethylpyrimidine + ADP + H+  (cytosol)
   Genes: WP_070934254.1

103. Lipoyl(octanoyl) transferase (LIPOCT)
   H+ + Octanoyl-ACP (n-C8:0ACP) -> Acyl carrier protein + Octanoate (protein bound)  (cytosol)
   Genes: WP_070934053.1

104. Lipoate synthase (LIPOS)
   [4Fe-4S] iron-sulfur cluster + 2 S-Adenosyl-L-methionine + H+ + NAD+ + Octanoate (protein bound) -> [2Fe-2S] iron-sulfur cluster + 2 5'-Deoxyadenosine + 2 Fe2+ + Lipoate (protein bound) + 2 L-Methionine + NADH  (cytosol)
   Genes: WP_015456970.1

105. Biotin synthase (BTS5)
   [2Fe-2S] iron-sulfur cluster + S-Adenosyl-L-methionine + Dethiobiotin -> [2Fe-1S] desulfurated iron-sulfur cluster + Biotin + 5'-Deoxyadenosine + H+ + L-Methionine  (cytosol)
   Genes: WP_070931844.1

106. SUF [2Fe-2S] regeneration (S2FE2SR)
   [2Fe-1S] desulfurated iron-sulfur cluster + ATP + H2O + SufBCD scaffold complex + SufSE with bound sulfur -> ADP + 5 H+ + Phosphate + SufBCD with bound [2Fe-2S] cluster + SufSE sulfur acceptor complex  (cytosol)
   Genes: WP_015457381.1 and WP_015458486.1 and WP_070935047.1 and WP_070935049.1 and WP_070935051.1

107. SUF [2Fe-2S] Synthesis II (S2FE2SS2)
   ATP + FADH2 + 2 Fe2+ + H2O + SufBCD with bound [2Fe-2S] cluster + 2 SufSE with bound sulfur -> ADP + FAD + 7 H+ + Phosphate + SufBCD with two bound [2Fe-2S] clusters + 2 SufSE sulfur acceptor complex  (cytosol)

108. SUF [4Fe-4S] Reduction (S4FE4SR)
   FADH2 + 2 H+ + SufBCD with two bound [2Fe-2S] clusters -> FAD + SufBCD with bound [4Fe-4S] cluster  (cytosol)
   Genes: WP_015458486.1 and WP_070935049.1 and WP_070935051.1

109. SUF [4Fe-4S] Transfer (S4FE4ST)
   4 H+ + SufBCD with bound [4Fe-4S] cluster -> [4Fe-4S] iron-sulfur cluster + SufBCD scaffold complex  (cytosol)
   Genes: WP_015458486.1 and WP_070935043.1 and WP_070935049.1 and WP_070935051.1

110. SUF Cysteine desulfuration (SCYSDS)
   L-Cysteine + SufSE sulfur acceptor complex -> L-Alanine + SufSE with bound sulfur  (cytosol)
   Genes: WP_015457381.1 and WP_070935047.1

111. SUF [2Fe-2S] Transfer (S2FE2ST)
   4 H+ + SufBCD with bound [2Fe-2S] cluster -> [2Fe-2S] iron-sulfur cluster + SufBCD scaffold complex  (cytosol)
   Genes: WP_015458486.1 and WP_070935043.1 and WP_070935049.1 and WP_070935051.1

112. 3-methyl-2-oxobutanoate hydroxymethyltransferase (MOHMT), EC 2.1.2.11
   3-Methyl-2-oxobutanoate + H2O + 5,10-Methylenetetrahydrofolate -> 2-Dehydropantoate + 5,6,7,8-Tetrahydrofolate  (cytosol)
   Genes: WP_070935072.1

113. 2-dehydropantoate 2-reductase (DPR), EC 1.1.1.169
   2-Dehydropantoate + H+ + NADPH -> NADP+ + (R)-Pantoate  (cytosol)

114. NAD diphosphatase (NADDP), EC 3.6.1.9
   H2O + NAD+ -> AMP + 2 H+ + NMN  (cytosol)
   Genes: WP_070933561.1 or WP_070934176.1

115. NMN nucleosidase (NMNN), EC 3.2.2.14
   H2O + NMN -> H+ + Nicotinamide + Alpha-D-Ribose 5-phosphate  (cytosol)

116. Nicotinamidase (NNAM), EC 3.5.1.19
   H2O + Nicotinamide -> Nicotinate + Ammonium  (cytosol)
   Genes: WP_070936023.1

117. Nicotinic acid mononucleotide pyrophosphorylase (NAMNPP), EC 6.3.4.21
   ATP + H2O + Nicotinate + 5-Phospho-alpha-D-ribose 1-diphosphate -> ADP + Nicotinate D-ribonucleotide + Phosphate + Diphosphate  (cytosol)
   Genes: WP_070934132.1

118. NAD kinase (NADK), EC 2.7.1.23
   ATP + NAD+ -> ADP + H+ + NADP+  (cytosol)
   Genes: WP_015458165.1

119. NAD nucleosidase (NADN), EC 3.5.1.-
   H2O + NAD+ -> ADPribose + H+ + Nicotinamide  (cytosol)

120. NAD synthase (nh3) (NADS1), EC 6.3.1.5
   ATP + Deamino-NAD+ + Ammonium -> AMP + H+ + NAD+ + Diphosphate  (cytosol)
   Genes: WP_070935211.1

121. Pyridoxal kinase (PYDXK), EC 2.7.1.35
   ATP + Pyridoxal -> ADP + H+ + Pyridoxal 5'-phosphate  (cytosol)

122. Ribosylnicotinamide kinase (RNMK), EC 2.7.1.22
   ATP + N Ribosylnicotinamide C11H15N2O5 -> ADP + H+ + NMN  (cytosol)
   Genes: WP_015460322.1

123. Tyrosine lyase (TYRL), EC 4.1.99.19
   S-Adenosyl-L-methionine + NADPH + L-Tyrosine -> P-Cresol + 5'-Deoxyadenosine + Dehydroglycine + H+ + L-Methionine + NADP+  (cytosol)
   Genes: WP_084653036.1